(S)-allantoin degradation in Umbelopsis isabellina

Class: Nitrogen metabolism. Proteins placed by automatic annotation (unreviewed entries).

Sub-pathway: allantoate from (S)-allantoin
Step 1 of 1: allantoinase (EC 3.5.2.5). Genes: INT43_005394 (A0A8H7PMZ5)
  (S)-allantoin + H2O = allantoate + H(+) [RHEA:17029]
